Organism: Mus musculus (translated from human by orthology)

Regulation collected from pathway and interaction resources:
Atm (Serine-protein kinase ATM) acts on [this gene product] [PhosphoSite, SPIKE, iPTMnet; PMID 17525332]
Atr acts on [this gene product] [SPIKE; PMID 17478428]
Foxp3 (Forkhead box protein P3) regulates transcription of [this gene product] [HTRIdb; PMID 20554955]
Binding partners, no direction known: Rassf8 [HINT, HuRI, IntAct; PMID 33961781, 32296183]; Zbtb25 [HINT, HuRI, IntAct; PMID 33961781, 32296183]; Znf639 [HINT, HuRI, IntAct; PMID 33961781, 32296183]

Target: Zbtb2
Identifier: Q3V3W4